UMP biosynthesis via salvage pathway in Sinorhizobium alkalisoli

Class: Pyrimidine metabolism. Proteins placed by automatic annotation (unreviewed entries).

Sub-pathway: UMP from uracil
Step 1 of 1: uracil phosphoribosyltransferase (EC 2.4.2.9). Genes: upp (A8M32_19185, A0A1E3VAU7)
  UMP + diphosphate = 5-phospho-alpha-D-ribose 1-diphosphate + uracil [RHEA:13017]
